Transport, Outer Membrane Porin in Mycobacterium triplex DSM 44626
Subsystem of EMBL GEMs Mycobacterium triplex DSM 44626, a genome-scale metabolic model of Mycobacterium triplex DSM 44626. It holds 30 reactions and 1 gene.
The model file names no subsystems; reactions are grouped by the subsystem or pathway that their identifiers have in BiGG, VMH, KEGG or MetaCyc, so a group may be only a fragment of its pathway.

1. 3 hydroxyphenylacetic acid transport via diffusion extracellular to periplasm
   3 Hydroxyphenylacetic acid [extracellular space] <-> 3 Hydroxyphenylacetic acid [periplasm]
   Genes: WP_036469012.1

2. LalaDgluMdapDala (pentapeptide) transport via diffusion (extracellular to periplasm)
   L-alanine-D-glutamate-meso-2,6-diaminoheptanedioate-D-alanine [extracellular space] <-> L-alanine-D-glutamate-meso-2,6-diaminoheptanedioate-D-alanine [periplasm]

3. GlcNAc-anhMurNAc transport via diffusion (extracellular to periplasm)
   N-Acetyl-D-glucosamine(anhydrous)N-Acetylmuramic acid [extracellular space] <-> N-Acetyl-D-glucosamine(anhydrous)N-Acetylmuramic acid [periplasm]

4. L-arginine transport via diffusion (extracellular to periplasm)
   L-Arginine [extracellular space] <-> L-Arginine [periplasm]

5. Butanesulfonate transport via diffusion (extracellular to periplasm)
   Butanesulfonate [extracellular space] <-> Butanesulfonate [periplasm]

6. Chloride (Cl-1) transport via diffusion (extracellular to periplasm)
   Chloride [extracellular space] <-> Chloride [periplasm]

7. Cobalt (Co+2) transport via diffusion (extracellular to periplasm)
   Co2+ [extracellular space] <-> Co2+ [periplasm]

8. L-carnitine transport via diffusion (extracellular to periplasm)
   L-Carnitine [extracellular space] <-> L-Carnitine [periplasm]

9. D-Alanine transport via diffusion (extracellular to periplasm)
   D-Alanine [extracellular space] <-> D-Alanine [periplasm]

10. Decanoate transport via diffusion (extracellular to periplasm)
   Decanoate (n-C10:0) [extracellular space] <-> Decanoate (n-C10:0) [periplasm]

11. D-lactate transport via diffusion (extracellular to periplasm)
   D-Lactate [extracellular space] <-> D-Lactate [periplasm]

12. Ethanesulfonate transport via diffusion (extracellular to periplasm)
   Ethanesulfonate [extracellular space] <-> Ethanesulfonate [periplasm]

13. Iron (II) transport via diffusion (extracellular to periplasm)
   Fe2+ [extracellular space] <-> Fe2+ [periplasm]

14. Glutathione transport via diffusion (extracellular to periplasm)
   Reduced glutathione [extracellular space] <-> Reduced glutathione [periplasm]

15. H2O transport via diffusion (extracellular to periplasm)
   H2O [extracellular space] <-> H2O [periplasm]
   Genes: none (spontaneous)

16. Isethionate transport via diffusion (extracellular to periplasm)
   Isethionic acid [extracellular space] <-> Isethionic acid [periplasm]

17. L-lactate transport via diffusion (extracellular to periplasm)
   L-Lactate [extracellular space] <-> L-Lactate [periplasm]

18. L-lysine transport via diffusion (extracellular to periplasm)
   L-Lysine [extracellular space] <-> L-Lysine [periplasm]

19. Magnesium (Mg+2) transport via diffusion (extracellular to periplasm)
   Magnesium [extracellular space] <-> Magnesium [periplasm]

20. Manganese (Mn+2) transport via diffusion (extracellular to periplasm)
   Mn2+ [extracellular space] <-> Mn2+ [periplasm]

21. Methanesulfonate transport via diffusion (extracellular to periplasm)
   Methanesulfonate [extracellular space] <-> Methanesulfonate [periplasm]

22. Nitrious oxide transport via diffusion (extracellular to periplasm)
   Nitrous oxide [extracellular space] <-> Nitrous oxide [periplasm]

23. Ammonia transport via diffusion (extracellular to periplasm)
   Ammonium [extracellular space] <-> Ammonium [periplasm]
   Genes: none (spontaneous)

24. Nickel transport via diffusion (extracellular to periplasm)
   Nickel [extracellular space] <-> Nickel [periplasm]

25. Nitrite transport via diffusion (extracellular to periplasm)
   Nitrite [extracellular space] <-> Nitrite [periplasm]

26. Nitric oxide transport via diffusion (extracellular to periplasm)
   Nitric oxide [extracellular space] <-> Nitric oxide [periplasm]

27. Octanoate transport via diffusion (extracellular to periplasm)
   Octanoate (n-C8:0) [extracellular space] <-> Octanoate (n-C8:0) [periplasm]

28. Phosphate transport via diffusion (extracellular to periplasm)
   Phosphate [extracellular space] <-> Phosphate [periplasm]

29. Pyridoxamine transport via diffusion (extracellular)
   Pyridoxamine [extracellular space] <-> Pyridoxamine [periplasm]

30. Shikimate transport via diffusion (extracellular to periplasm)
   Shikimate [extracellular space] <-> Shikimate [periplasm]